Urea cycle in Haemophilus influenzae 477
Subsystem of AGORA2 Haemophilus influenzae 477, a genome-scale metabolic model of Haemophilus influenzae 477, version 2.01. It holds 8 reactions and 1 gene.
Reactions are grouped by the subsystem they have in other AGORA2 strains.

reaction | equation | compartment | EC | gene rule | PMID
ACGS: N-acetylglutamate synthase | Acetyl-CoA + L-glutamate => N-acetyl-L-glutamate(2-) + CoA + H+ | cytoplasm | 2.3.1.1 | - | -
ACODAr: Acetylornithine deacetylase, reversible | N(2)-acetyl-L-ornithine + H2O <=> Acetate + Ornithine | cytoplasm | 3.5.1.14, 3.5.1.16 | - | -
OCBT: ornithine carbamoyltransferase | Carbamoyl phosphate + Ornithine <=> L-citrulline + H+ + phosphate | cytoplasm | 2.1.3.3 | Haemophilus_influenzae_477__.RAST.CDS.1691 | -
ORNDC: Ornithine Decarboxylase | H+ + Ornithine => CO2 + Putrescine | cytoplasm | 4.1.1.17 | - | -
SPMS: Spermidine Synthase | S-Adenosylmethioninamine + Putrescine => 5-Methylthioadenosine + H+ + Spermidine | cytoplasm | 2.5.1.16 | - | -
AGPR: N-acetyl-g-glutamyl-phosphate reductase | 2-acetamido-5-oxopentanoate + NADP+ + phosphate <=> N-acetyl-L-gamma-glutamyl phosphate(3-) + H+ + NADPH | cytoplasm | 1.2.1.38 | - | -
ARGN: Arginase | L-arginine + H2O => Ornithine + Urea | cytoplasm | 3.5.3.1 | - | -
G5SADs: L-Glutamate 5-Semialdehyde Dehydratase (Spontaneous) | L-Glutamate 5-semialdehyde => 1-Pyrroline-5-carboxylate + H2O + H+ | cytoplasm | - | - | -